AGORA2 Corynebacterium coyleae UMB0147 16933 8 1 1: Tyrosine metabolism
Organism: Corynebacterium coyleae UMB0147 16933 8 1 1
3 reactions and 2 genes.

reaction | equation | compartment | EC | gene rule | PMID
L_AROND: Arogenate dehydrogenase (NAD+) | L-Arogenate + NAD+ <-> CO2 + NADH + L-tyrosine | cytosol | 1.3.1.43 | CYJ45_RS06605 | -
L_ARONR: Arogenate dehydrogenase (NADP+) | L-Arogenate + NADP+ <-> CO2 + NADPH + L-tyrosine | cytosol | 1.3.1.78 | CYJ45_RS06605 | -
TYRTA: Tyrosine Transaminase | 2-Oxoglutarate + L-tyrosine <-> 3-(4-hydroxyphenyl)pyruvate + L-glutamate | cytosol | 2.6.1.1, 2.6.1.5, 2.6.1.57, 2.6.1.9 | unknown gene and CYJ45_RS01670 | -